Regulon: Bostr.10058s0013 targets
Species: Boechera stricta
Database: PlantRegMap
Method: promoter scan with the factor's binding motif, no further support

Genes with the motif in their promoter (379):
Bostr.0124s0101 Bostr.0124s0159 Bostr.0556s0122 Bostr.0556s0125 Bostr.0556s0130 Bostr.0556s0260 Bostr.0556s0297 Bostr.0556s0367 Bostr.0556s0368 Bostr.0556s0385 Bostr.0556s0417 Bostr.0556s0472 Bostr.0556s0479 Bostr.0556s0486 Bostr.0556s0487 Bostr.0556s0683 Bostr.0568s0023 Bostr.0568s0024 Bostr.0568s0113 Bostr.0568s0230 Bostr.0568s0301 Bostr.0568s0429 Bostr.0597s0100 Bostr.10089s0029 Bostr.10199s0060
Bostr.10199s0065 Bostr.10199s0077 Bostr.10199s0106 Bostr.10273s0007 Bostr.10273s0077 Bostr.10273s0152 Bostr.10273s0298 Bostr.10273s0333 Bostr.10273s0343 Bostr.10273s0399 Bostr.1040s0023 Bostr.1040s0047 Bostr.10689s0092 Bostr.10689s0093 Bostr.10689s0098 Bostr.11008s0002 Bostr.11352s0002 Bostr.11488s0001 Bostr.11774s0005 Bostr.11928s0001 Bostr.12474s0002 Bostr.12659s0008 Bostr.12659s0013 Bostr.12659s0086 Bostr.12659s0088
Bostr.12659s0089 Bostr.12659s0092 Bostr.12659s0098 Bostr.12659s0109 Bostr.12659s0201 Bostr.12659s0251 Bostr.12659s0306 Bostr.12659s0307 Bostr.12659s0318 Bostr.12659s0346 Bostr.12659s0347 Bostr.12659s0428 Bostr.13129s0040 Bostr.13129s0063 Bostr.13129s0078 Bostr.13129s0122 Bostr.13129s0142 Bostr.13129s0411 Bostr.13158s0091 Bostr.13158s0224 Bostr.13158s0261 Bostr.13158s0288 Bostr.13158s0322 Bostr.13158s0331 Bostr.13158s0332
Bostr.13175s0014 Bostr.13175s0015 Bostr.13175s0085 Bostr.13208s0028 Bostr.13671s0023 Bostr.13671s0176 Bostr.13671s0232 Bostr.13671s0285 Bostr.13671s0450 Bostr.14282s0001 Bostr.14419s0057 Bostr.14477s0001 Bostr.1460s0119 Bostr.1460s0135 Bostr.1460s0157 Bostr.15654s0063 Bostr.15697s0037 Bostr.15697s0061 Bostr.15697s0119 Bostr.15697s0136 Bostr.15697s0218 Bostr.15774s0077 Bostr.15774s0205 Bostr.15774s0310 Bostr.16457s0001
Bostr.16620s0001 Bostr.17016s0007 Bostr.17208s0001 Bostr.17584s0005 Bostr.1774s0013 Bostr.1774s0023 Bostr.18351s0017 Bostr.18351s0029 Bostr.18351s0155 Bostr.18351s0280 Bostr.18351s0348 Bostr.18351s0379 Bostr.18351s0390 Bostr.18351s0424 Bostr.18351s0425 Bostr.18473s0099 Bostr.18473s0158 Bostr.18473s0166 Bostr.18473s0167 Bostr.18473s0172 Bostr.18473s0255 Bostr.18473s0311 Bostr.18473s0318 Bostr.18473s0328 Bostr.18473s0334
Bostr.18473s0371 Bostr.18473s0392 Bostr.18901s0001 Bostr.19424s0043 Bostr.19424s0066 Bostr.19424s0257 Bostr.19424s0306 Bostr.19424s0356 Bostr.19424s0360 Bostr.19424s0361 Bostr.19424s0482 Bostr.19424s0617 Bostr.19424s0758 Bostr.19424s0937 Bostr.19424s0956 Bostr.19424s0968 Bostr.19424s0976 Bostr.19424s0996 Bostr.19424s1120 Bostr.19983s0001 Bostr.20055s0073 Bostr.20055s0075 Bostr.20129s0169 Bostr.20129s0196 Bostr.20129s0331
Bostr.20129s0345 Bostr.20129s0388 Bostr.20129s0390 Bostr.20129s0436 Bostr.20129s0445 Bostr.20129s0446 Bostr.20129s0455 Bostr.20129s0516 Bostr.2021s0050 Bostr.2021s0058 Bostr.2021s0092 Bostr.2021s0108 Bostr.2021s0123 Bostr.20505s0101 Bostr.20505s0108 Bostr.20505s0109 Bostr.20903s0015 Bostr.20968s0003 Bostr.2128s0047 Bostr.2128s0056 Bostr.2128s0165 Bostr.2128s0172 Bostr.21554s0017 Bostr.22157s0005 Bostr.22157s0147
Bostr.22252s0106 Bostr.22252s0183 Bostr.22252s0253 Bostr.22252s0281 Bostr.22929s0001 Bostr.23146s0001 Bostr.23341s0001 Bostr.23794s0049 Bostr.23794s0189 Bostr.23794s0238 Bostr.23794s0337 Bostr.23794s0364 Bostr.23794s0365 Bostr.23794s0411 Bostr.23794s0557 Bostr.23794s0734 Bostr.23794s0735 Bostr.23794s0745 Bostr.23794s0858 Bostr.2392s0002 Bostr.24145s0001 Bostr.24399s0039 Bostr.24399s0041 Bostr.24399s0068 Bostr.24399s0075
Bostr.24513s0015 Bostr.24513s0025 Bostr.24513s0059 Bostr.24513s0068 Bostr.25219s0126 Bostr.25219s0365 Bostr.25219s0569 Bostr.25463s0007 Bostr.25463s0050 Bostr.25463s0091 Bostr.25463s0178 Bostr.25542s0145 Bostr.25542s0156 Bostr.25542s0157 Bostr.2570s0067 Bostr.2570s0074 Bostr.2570s0102 Bostr.2570s0219 Bostr.2570s0268 Bostr.25849s0031 Bostr.25993s0035 Bostr.25993s0053 Bostr.25993s0103 Bostr.25993s0137 Bostr.25993s0552
Bostr.25993s0553 Bostr.26326s0136 Bostr.26326s0139 Bostr.26326s0161 Bostr.26527s0085 Bostr.26527s0086 Bostr.26527s0100 Bostr.26527s0217 Bostr.26527s0440 Bostr.26675s0084 Bostr.26675s0154 Bostr.26675s0184 Bostr.26675s0401 Bostr.26833s0010 Bostr.26833s0138 Bostr.26833s0162 Bostr.26833s0217 Bostr.26833s0317 Bostr.26833s0329 Bostr.26833s0404 Bostr.26833s0468 Bostr.26833s0469 Bostr.26833s0470 Bostr.26833s0503 Bostr.26833s0562
Bostr.26833s0569 Bostr.26833s0579 Bostr.26833s0942 Bostr.26833s0974 Bostr.26959s0005 Bostr.26959s0242 Bostr.26959s0329 Bostr.27895s0059 Bostr.27895s0131 Bostr.27895s0168 Bostr.27991s0035 Bostr.27991s0036 Bostr.28243s0011 Bostr.28243s0014 Bostr.28243s0067 Bostr.28625s0155 Bostr.28794s0006 Bostr.2902s0030 Bostr.2902s0372 Bostr.29044s0051 Bostr.29044s0101 Bostr.29223s0034 Bostr.29223s0119 Bostr.29505s0016 Bostr.29514s0002
Bostr.29514s0021 Bostr.29514s0049 Bostr.29826s0001 Bostr.29827s0027 Bostr.29827s0028 Bostr.29827s0032 Bostr.29827s0110 Bostr.29827s0122 Bostr.29827s0133 Bostr.29827s0186 Bostr.29827s0207 Bostr.29827s0215 Bostr.29827s0223 Bostr.29827s0247 Bostr.29827s0264 Bostr.29827s0295 Bostr.2983s0024 Bostr.2983s0047 Bostr.2983s0048 Bostr.2983s0179 Bostr.30275s0145 Bostr.30275s0217 Bostr.30275s0224 Bostr.30275s0318 Bostr.30275s0367
Bostr.3148s0035 Bostr.3148s0048 Bostr.3148s0093 Bostr.3148s0126 Bostr.3148s0225 Bostr.3148s0279 Bostr.3359s0020 Bostr.3359s0021 Bostr.3359s0072 Bostr.3359s0175 Bostr.3359s0176 Bostr.3640s0018 Bostr.3640s0092 Bostr.3640s0094 Bostr.3877s0029 Bostr.3877s0051 Bostr.4824s0014 Bostr.5022s0081 Bostr.5022s0131 Bostr.5224s0017 Bostr.5224s0024 Bostr.5224s0026 Bostr.5325s0073 Bostr.5325s0113 Bostr.5325s0114
Bostr.5342s0003 Bostr.5763s0014 Bostr.5763s0050 Bostr.6020s0001 Bostr.6251s0099 Bostr.6251s0138 Bostr.6251s0139 Bostr.6758s0002 Bostr.6758s0058 Bostr.6758s0082 Bostr.6864s0006 Bostr.6864s0018 Bostr.6864s0200 Bostr.6885s0002 Bostr.7128s0001 Bostr.7128s0024 Bostr.7128s0025 Bostr.7128s0074 Bostr.7128s0246 Bostr.7128s0434 Bostr.7128s0553 Bostr.7128s0679 Bostr.7200s0024 Bostr.7200s0044 Bostr.7200s0070
Bostr.7200s0143 Bostr.7200s0188 Bostr.7365s0001 Bostr.7365s0015 Bostr.7867s0067 Bostr.7867s0235 Bostr.7867s0346 Bostr.7867s0406 Bostr.7867s0450 Bostr.7867s0471 Bostr.7867s0472 Bostr.7867s0535 Bostr.7867s0559 Bostr.7867s0588 Bostr.7867s0745 Bostr.7867s0790 Bostr.7867s0885 Bostr.7867s0975 Bostr.7867s0976 Bostr.7867s1086 Bostr.7867s1252 Bostr.7867s1330 Bostr.7867s1478 Bostr.7867s1550 Bostr.7867s1575
Bostr.7867s1640 Bostr.7903s0043 Bostr.8819s0175 Bostr.8819s0180
